GMP biosynthesis in Plasmodium relictum

Class: Purine metabolism. Proteins placed by automatic annotation (unreviewed entries).

Other members. Genes: GMPS (PRELSG_0810500, A0A1J1H446)
